# External stimuli response > pathogen > pattern-triggered immunity (PTI) network > fungal elicitor response > protein kinase (PBL27/RLCK185)

Organism: Oryza sativa ssp. indica
Source: MapMan bin assignment (PLAZA 5.0)

Genes assigned to this bin (6):
- OsR498G0510698900.01
- OsR498G0408448500.01
- OsR498G0714925200.01
- OsR498G0203912300.01
- OsR498G0715020300.01
- OsR498G0102657500.01

Identifier: 26.9.1.2.3
Parent bin: External stimuli response > pathogen > pattern-triggered immunity (PTI) network > fungal elicitor response
